MapMan bin: Secondary metabolism > terpenoids > carotenoid biosynthesis > xanthophylls
Species: Solanum lycopersicum
Database: MapMan bin assignment (PLAZA 5.0)
Identifier: 9.1.6.2
Parent bin: Secondary metabolism > terpenoids > carotenoid biosynthesis
Child terms with annotated genes: Secondary metabolism > terpenoids > carotenoid biosynthesis > xanthophylls > carotenoid hydroxylase activities (5); Secondary metabolism > terpenoids > carotenoid biosynthesis > xanthophylls > violaxanthin de-epoxidase (VDE) (1); Secondary metabolism > terpenoids > carotenoid biosynthesis > xanthophylls > zeaxanthin epoxidase (ZEP) (1); Secondary metabolism > terpenoids > carotenoid biosynthesis > xanthophylls > neoxanthin synthase (ABA4) (3); Secondary metabolism > terpenoids > carotenoid biosynthesis > xanthophylls > neoxanthin biosynthesis cofactor (NXD1) (1)

Secondary metabolism > terpenoids > carotenoid biosynthesis > xanthophylls > carotenoid hydroxylase activities (5):
- LOC101257962 (cytochrome P450 97B2, chloroplastic)
- CYP97C11 (cytochrome P450-type monooxygenase 97C11)
- CrtR-b2 (beta-carotene hydroxylase)
- CYP97A29 (cytochrome P450-type monooxygenase 97A29)
- CrtR-b1 (beta-carotene hydroxylase)

Secondary metabolism > terpenoids > carotenoid biosynthesis > xanthophylls > violaxanthin de-epoxidase (VDE) (1):
VDE

Secondary metabolism > terpenoids > carotenoid biosynthesis > xanthophylls > zeaxanthin epoxidase (ZEP) (1):
- ZEP (zeaxanthin epoxidase, chloroplastic)

Secondary metabolism > terpenoids > carotenoid biosynthesis > xanthophylls > neoxanthin synthase (ABA4) (3):
LOC101257039, LOC101268051, LOC101257339

Secondary metabolism > terpenoids > carotenoid biosynthesis > xanthophylls > neoxanthin biosynthesis cofactor (NXD1) (1):
- NXD1 (Protein NEOXANTHIN-DEFICIENT 1)
